EMBL GEMs Streptomyces catenulae NRRL B 2342, a genome-scale metabolic model of Streptomyces catenulae NRRL B 2342: subsystems with one or two reactions
The model file names no subsystems; reactions are grouped by the subsystem or pathway that their identifiers have in BiGG, VMH, KEGG or MetaCyc, so a group may be only a fragment of its pathway.

- CoA + 3-Oxoadipyl-CoA -> Acetyl-CoA + Succinyl-CoA in the cytosol. 3-oxoadipyl-CoA thiolase (EC 2.3.1.174), encoded by WP_030282586.1 or WP_030286687.1.
Subsystem: Benzoate degradation

- 4-Aminobutanal + H2O + NADP+ -> 4-Aminobutanoate + 2 H+ + NADPH in the cytosol. 4-Aminobutyraldehyde:NAD+ oxidoreductase (EC 1.2.1.3), encoded by WP_030288631.1.
Subsystem: Urea cycle and metabolism of amino groups

- N-Acetyl-D-glucosamine 6-phosphate <-> N-Acetyl-D-glucosamine 1-phosphate in the cytosol. Phosphoacetylglucosamine mutase (EC 5.4.2.3), encoded by WP_030283418.1.
Subsystem: Aminosugars metabolism

- DAMP + DATP <-> 2 DADP in the cytosol. Adenylate kinase (d form), encoded by WP_030283437.1.
- ATP + H+ + Sulfate -> Adenosine 5'-phosphosulfate + Diphosphate in the cytosol. Sulfate adenylyltransferase (EC 2.7.7.4), encoded by WP_030280035.1 and WP_030280037.1.
Subsystem: Nucleotides

- Adenosine + GTP -> AMP + GDP + H+ in the cytosol. Adenosine kinase, encoded by WP_030281850.1.
- Adenosine + DGTP -> AMP + DGDP + H+ in the cytosol. Adenosine kinase, encoded by WP_030281850.1.
Subsystem: Purine synthesis

- Acetamide [extracellular space] <-> Acetamide [cytosol]. Acetamide transport, extracellular, no gene assigned.
Subsystem: Transport of unknown mechanism

- 5-amino-1-(5-phospho-D-ribosyl)imidazole + H2O -> 4-Amino-5-hydroxymethyl-2-methylpyrimidine + Glycolaldehyde + 0.5 O2 + Phosphate in the cytosol. 4 amino 5 hydroxymethyl 2 methylpyrimidine synthetase, encoded by WP_030289111.1.
- Dethiobiotin + 2 Sulfur -> Biotin + H+ + Hydrogen sulfide in the cytosol. Biotin synthase (EC 2.8.1.6), encoded by WP_030281353.1.
Subsystem: Coenzymes and prosthetic groups

- 5-amino-1-(5-phospho-D-ribosyl)imidazole + CO2 <-> 5-amino-1-(5-phospho-D-ribosyl)imidazole-4-carboxylate + H+ in the cytosol. Phosphoribosylaminoimidazole carboxylase (EC 4.1.1.21), encoded by (WP_030282233.1 and WP_037677856.1) or (WP_030282298.1 and WP_037677856.1).
Subsystem: IMP Biosynthesis

- L-Alanine + H2O + NAD+ -> H+ + NADH + Ammonium + Pyruvate in the cytosol. L-alanine dehydrogenase (EC 1.4.1.1), encoded by WP_037678682.1.
- N2-Acetyl-L-ornithine + L-Glutamate <-> N-Acetyl-L-glutamate + Ornithine in the cytosol. Ornithine transacetylase (EC 2.3.1.35), encoded by WP_030278400.1 or WP_030284655.1.
Subsystem: Amino Acid Metabolism

- Allantoin [extracellular space] + H+ [extracellular space] <-> Allantoin [cytosol] + H+ [cytosol]. Allantoin transport in via proton symport, encoded by WP_051739071.1.
- ATP + IDP -> ADP + ITP in the cytosol. Nucleoside diphosphate kinase  ATPIDP (EC 2.7.4.6), encoded by WP_030283902.1 or WP_051739698.1.
Subsystem: Purine metabolism

- 2-Demethylmenaquinone 8 + S-Adenosyl-L-methionine + H+ -> S-Adenosyl-L-homocysteine + Menaquinol 8 in the cytosol. S-adenosylmethione:2-demthylmenaquinone methyltransferase (menaquinone 8), encoded by WP_030283578.1.
Subsystem: Ubiquinone Biosynthesis

- Betaine aldehyde + H2O + NAD+ -> Glycine betaine + 2 H+ + NADH in the cytosol. Betaine-aldehyde dehydrogenase (EC 1.2.1.8), encoded by WP_030280556.1 or WP_030289410.1 or WP_051739436.1.
- Glycine + H+ + Lipoylprotein -> CO2 + S Aminomethyldihydrolipoylprotein in the cytosol. Glycine-cleavage complex (EC 1.4.4.2), encoded by WP_030282855.1.
Subsystem: Glycine, serine and threonine metabolism

- Betaine aldehyde + H2O + NADP+ -> Glycine betaine + 2 H+ + NADPH in the cytosol. Betaine-aldehyde dehydrogenase (EC 1.2.1.8), encoded by WP_030289410.1 or WP_051739436.1.
- H2O + Choline sulfate -> Choline + H+ + Sulfate in the cytosol. CHOLINE-SULFATASE-RXN (EC 3.1.6.6), no gene assigned.
Subsystem: Alternate Carbon and Nitrogen source, Amines and Polyamines Metabolism

- NAD+ + R R 2 3 Butanediol <-> H+ + NADH + R Acetoin in the cytosol. R R  butanediol dehydrogenase (EC 1.1.1.4), encoded by WP_030281204.1.
- CO2 + H2O <-> H+ + Bicarbonate in the cytosol. HCO3 equilibration reaction (EC 4.2.1.1), encoded by WP_030279231.1 or WP_030281745.1 or WP_030282674.1 (can also be spontaneous).
Subsystem: Butanoate metabolism

- Phosphate + Cellobiose <-> D-Glucose 1-phosphate + D-Glucose in the cytosol. Cellobiose phosphorylase (EC 2.4.1.20), no gene assigned.
Subsystem: Cellulose Metabolism

- ATP [cytosol] + H2O [cytosol] + Choline sulfate [periplasm] -> ADP [cytosol] + H+ [cytosol] + Phosphate [cytosol] + Choline sulfate [cytosol]. Choline sulfate ABC transporter, encoded by WP_030283395.1 and WP_078653965.1 and WP_078654309.1.
Subsystem: Transport, ABC system

- Dihydroneopterin -> Glycolaldehyde + 2 Amino 4 hydroxy 6 hydroxymethyl 7 8 dihydropteridine in the cytosol. Dihydroneopterin aldolase, encoded by WP_030288515.1.
- Chorismate + Ammonium -> 4-amino-4-deoxychorismate + H2O in the cytosol. PABB (EC 2.6.1.85), encoded by WP_078653702.1.
Subsystem: Folate biosynthesis

- (S)-Dihydroorotate + Menaquinone 6 <-> Orotate + Menaquinol 6 in the cytosol. DHORD3 (EC 1.3.3.1), encoded by WP_030278592.1.
Subsystem: UTP/CTP de novo Synthesis

- CoA + 2 H2O + 1,2-Dihydroxy-1,2-dihydrophenylacetyl-CoA -> (3S)-3-Hydroxyadipyl-CoA + Acetyl-CoA + H+ + H2 in the cytosol. 1,2-Dihydroxy-1,2-dihydrophenylacetyl-CoA Hydratase/Isomerase/Ketothiolase complex, encoded by WP_030278605.1 and WP_030282586.1 and WP_078654244.1.
Subsystem: Phenylacetyl-CoA pathway

- GTP + 3 H2O -> Formate + 2 H+ + Diphosphate + 2 5 Diamino 6 hydroxy 4 5 phosphoribosylamino pyrimidine in the cytosol. GTP cyclohydrolase II, encoded by WP_030278676.1 or WP_051739182.1.
- H+ + H2O + 2 5 Diamino 6 hydroxy 4 5 phosphoribosylamino pyrimidine -> 5-Amino-6-(5'-phosphoribosylamino)uracil + Ammonium in the cytosol. Diaminohydroxyphosphoribosylaminopyrimidine deaminase, encoded by WP_037677031.1.
Subsystem: Riboflavin metabolism

- Formate + NAD+ -> CO2 + NADH in the cytosol. Formate dehydrogenase (EC 1.2.1.2), encoded by WP_030280531.1 and WP_051739434.1.
Subsystem: Methane metabolism

- H+ + NADP+ + 2 Reduced ferredoxin <-> NADPH + 2 Oxidized ferredoxin in the cytosol. Ferredoxin---NADP+ reductase (EC 1.18.1.2), no gene assigned.
- H+ + NADPH + 0.5 O2 -> H2O + NADP+ in the cytosol. Mehler reaction (EC 1.6.3.2), encoded by WP_030282469.1 or WP_030286479.1.
Subsystem: Photosynthesis

- NADP+ + Reduced ferredoxin <-> H+ + NADPH + Oxidized ferredoxin in the cytosol. FRDO (EC 1.18.1.2), encoded by WP_030283532.1 and WP_030283533.1.
Subsystem: Respiratory chain

- 5,6,7,8-Tetrahydrofolate + S Aminomethyldihydrolipoylprotein -> 5,10-Methylenetetrahydrofolate + Ammonium + Dihydrolipolprotein in the cytosol. Glycine cleavage complex (EC 2.1.2.10), encoded by WP_030284804.1 or (WP_030284802.1 and WP_030284804.1).
Subsystem: One carbon pool by folate

- 2 Reduced glutathione + Hydrogen peroxide -> Oxidized glutathione + 2 H2O in the cytosol. Glutathione peridoxase (EC 1.11.1.9), encoded by WP_078653926.1.
- ATP + 2 H2O + 5-Oxoproline -> ADP + L-Glutamate + H+ + Phosphate in the cytosol. 5-Oxoproline amidohydrolase (ATP-hydrolysing) (ir) (EC 3.5.2.9), encoded by WP_030279151.1.
Subsystem: Glutathione metabolism

- Hydroxymethylglutaryl CoA -> Acetoacetate + Acetyl-CoA in the cytosol. Hydroxymethylglutaryl-CoA lyase (EC 4.1.3.4), encoded by WP_030283200.1.
Subsystem: Terpenoid backbone biosynthesis

- 2 H+ [cytosol] + H2 [cytosol] + Menaquinone 8 [cytosol] -> Menaquinol 8 [cytosol] + 2 H+ [extracellular space]. Hydrogenase (menaquinone8: 2 protons), encoded by WP_030282421.1 and WP_030282423.1.
Subsystem: Energy Metabolism

- Acetyl-CoA + 20 H+ + 7 Malonyl-CoA + 14 NADPH -> 7 CO2 + 8 CoA + 6 H2O + Hexadecanoate (n-C16:0) + 14 NADP+ in the cytosol. B-ketoacyl synthetase (palmitate, n-C16:0) (EC 2.3.1.85), encoded by WP_030286803.1 and WP_051739360.1.
Subsystem: Fatty acid elongation

- Potassium [cytosol] + H+ [extracellular space] -> H+ [cytosol] + Potassium [extracellular space]. Potassium transport out via proton antiport, encoded by WP_030282706.1.
Subsystem: Channel-type facilitator

- H2O + Maltose -> 2 D-Glucose in the cytosol. Alpha glucosidase (EC 3.2.1.20), encoded by WP_030289284.1.
Subsystem: Starch and sucrose metabolism

- D-Glucose 6-phosphate -> 1D-myo-Inositol 1-phosphate in the cytosol. Myo Inositol 1 phosphate synthase (EC 5.5.1.4), encoded by WP_030285646.1.
Subsystem: Inositol phosphate metabolism

- CoA + NAD+ + Propanal <-> H+ + NADH + Propanoyl-CoA in the cytosol. Methylmalonate-semialdehyde dehydrogenase (propanol) (EC 1.2.1.87), encoded by WP_030278802.1.
Subsystem: 1 2 Propanediol Catabolism

- CoA + Malonate semialdehyde + NAD+ -> Acetyl-CoA + CO2 + NADH in the cytosol. Methylmalonate-semialdehyde dehydrogenase (malonic semialdehyde) (EC 1.2.1.27), encoded by WP_030278802.1 or WP_030283146.1.
Subsystem: Inositol Metabolism

- NAD+ + D-Mannitol -> D-Fructose + H+ + NADH in the cytosol. Mannitol dehydrogenase (fructose) (EC 1.1.1.67), encoded by WP_030282931.1.
- NAD+ + D-Mannitol <-> H+ + D-Mannose + NADH in the cytosol. Mannitol dehydrogenase (EC 1.1.1.255), encoded by WP_030282931.1.
Subsystem: Mannitol Metabolism

- Maltoheptaose -> Maltooligosyltrehalose in the cytosol. MOTS, encoded by WP_030280022.1.
- H2O + Maltooligosyltrehalose -> Maltopentaose + Trehalose in the cytosol. MOTH, no gene assigned.
Subsystem: Sugar Metabolism

- ATP + Deamino-NAD+ + L-Glutamine + H2O -> AMP + L-Glutamate + H+ + NAD+ + Diphosphate in the cytosol. Nicotinate-mononucleotide adenylyltransferase (EC 6.3.5.1), encoded by WP_030284792.1 or WP_030288363.1.
- H2O + NMN -> Phosphate + N Ribosylnicotinamide C11H15N2O5 in the cytosol. Nicotinamide ribonucleotide phosphohydrolase (EC 3.1.3.5), no gene assigned.
Subsystem: NAD Metabolism

- H+ + Nicotinate + 5-Phospho-alpha-D-ribose 1-diphosphate -> Nicotinate D-ribonucleotide + Diphosphate in the cytosol. NAPRTase (EC 2.4.2.11), encoded by WP_030283371.1.
Subsystem: Nicotinate and nicotinamide metabolism

- H+ + Ammonia <-> Ammonium in the cytosol. Ammomnium proton dissociation, spontaneous (no gene).
Subsystem: Other

- ATP + H2O -> ADP + H+ + Phosphate in the cytosol. Nucleoside-triphosphatase (ATP) (EC 3.6.4.9), encoded by WP_030280913.1 or WP_030284192.1 or WP_030284406.1 or WP_078653788.1.
- ATP + H2O -> ADP + H+ + Phosphate in the cytosol. ATP maintenance requirement (EC 3.6.1.15, 3.6.1.3, 3.6.1.5), spontaneous (no gene).
Subsystem: Biomass and maintenance functions

- Nitrate + Reduced thioredoxin -> H2O + Nitrite + Oxidized thioredoxin in the cytosol. NTRARz, encoded by WP_030287969.1.
Subsystem: Nitrite metabolism

- H+ + Oxalate -> CO2 + Formate in the cytosol. Oxalate decarboxylase (EC 4.1.1.2), encoded by WP_030280349.1 or WP_037680121.1.
Subsystem: Photorespiration/Glyoxylate Degredation

- Phenylacetic acid [extracellular space] <-> Phenylacetic acid [periplasm]. Phenylacetic acid transport via outer membrane porin, encoded by WP_030283299.1.
Subsystem: Aromatic Acid Breakdown

- H+ + Pyruvate + Lipoamide -> CO2 + S-Acetyldihydrolipoamide in the cytosol. Pyruvate dehydrogenase (lipoamide) (EC 1.2.4.1), encoded by WP_030286537.1 and WP_030286538.1.
- CoA + S-Acetyldihydrolipoamide <-> Acetyl-CoA + Dihydrolipoamide in the cytosol. Pyruvate dehydrogenase (dihydrolipoamide) reversible (EC 2.3.1.12), no gene assigned.
Subsystem: Gluconeogenesis

- H2 + O2 + Phenylacetyl-CoA -> 1,2-Dihydroxy-1,2-dihydrophenylacetyl-CoA in the cytosol. Phenylacetyl-CoA oxygenase/reductase, encoded by WP_030282589.1 and WP_030282591.1 and WP_030282595.1 and WP_030282596.1 and WP_078653922.1.
Subsystem: Phenylalanine metabolism

- ATP + Diphosphate -> ADP + Inorganic triphosphate in the cytosol. Polyphosphate kinase, encoded by WP_030286337.1 or WP_051740009.1.
- ATP + Phosphate -> ADP + Diphosphate in the cytosol. Polyphosphate kinase, encoded by WP_051740009.1.
Subsystem: Respiration

- D-4'-Phosphopantothenate + ATP + L-Cysteine -> N-((R)-4-Phosphopantothenoyl)-L-cysteine + AMP + H+ + Diphosphate in the cytosol. 4'-Phosphopantothenate:L-cysteine ligase (EC 6.3.2.5), encoded by WP_037676955.1.
Subsystem: CoA Biosynthesis

- O2 + Pyridoxine -> Hydrogen peroxide + Pyridoxal in the cytosol. Pyridoxine oxidase (EC 1.4.3.5), encoded by WP_030288327.1.
Subsystem: Vitamin B6 metabolism

- 2 Hydrogen peroxide + Pyridoxamine -> 2 H2O + Ammonium + 0.5 O2 + Pyridoxal in the cytosol. Pyridoxal oxidase (EC 1.4.3.5), encoded by WP_030288327.1.
Subsystem: Pyridoxine Metabolism

- H2O + Raffinose -> D-Fructose + Melibiose in the periplasm. Raffinose hydrolase (EC 3.2.1.26), no gene assigned.
Subsystem: Alternate Carbon source

- H+ [extracellular space] + D-Sorbitol [extracellular space] -> H+ [cytosol] + D-Sorbitol [cytosol]. D sorbitol transport in via proton symport, no gene assigned.
Subsystem: Secondary transporters

- Isochorismate + Succinic semialdehyde -> 2-Succinyl-6-hydroxy-2,4-cyclohexadiene-1-carboxylate + Pyruvate in the cytosol. SHCHCS, no gene assigned.
- Fe2+ + Sirohydrochlorin 2 -> 2 H+ + Siroheme in the cytosol. SHCHF2, encoded by WP_030278452.1.
Subsystem: Cofactor Metabolism

- Pyruvate + L-Serine <-> L-Alanine + Hydroxypyruvate in the cytosol. Serine-pyruvate aminotransferase (EC 2.6.1.51), encoded by WP_030285617.1.
Subsystem: Alanine, aspartate and glutamate metabolism

- H+ + NADPH + Succinyl-CoA <-> CoA + NADP+ + Succinic semialdehyde in the cytosol. Succinyl-coA reductase (NADPH) (EC 1.2.1.76), encoded by WP_030289544.1.
Subsystem: Oxidoreduction of electron transfer metabolites

- Hydrogen peroxide + Reduced thioredoxin -> 2 H2O + Oxidized thioredoxin in the cytosol. Hydrogen peroxide reductase (thioredoxin) (EC 1.11.1.16), encoded by (WP_030280646.1 and WP_030283341.1) or (WP_030283341.1 and WP_030285660.1) or (WP_030283341.1 and WP_030286841.1).
Subsystem: Cofactor and Prosthetic Group Metabolism

- H2O + Thiamin -> 4-Amino-5-hydroxymethyl-2-methylpyrimidine + 4-Methyl-5-(2-hydroxyethyl)-thiazole + H+ in the cytosol. Thiaminase (EC 3.5.99.2), encoded by WP_078653846.1.
Subsystem: Thiamine metabolism

- 2-Oxoglutarate + L-Tryptophan <-> L-Glutamate + Indolepyruvate in the cytosol. Tryptophan transaminase (EC 2.6.1.27), encoded by WP_030278345.1 or WP_030287140.1 or WP_030288658.1.
Subsystem: Tryptophan metabolism

- 2 H+ + H2O + Urea -> CO2 + 2 Ammonium in the cytosol. Urease (EC 3.5.1.5), encoded by WP_030281359.1 and WP_030281360.1 and WP_030281361.1.
Subsystem: UREA CYCLE